Vesicle trafficking > target membrane tethering > TRAPP (Trafficking-Protein-Particle) complexes > TRAPP-I/II/III complex-shared components > TRAPP-C11 component
Ostreococcus lucimarinus, MapMan bin assignment (Mercator4 X4, Ensembl Plants 39)

Identifier: 22.7.7.1.7
Parent bin: Vesicle trafficking > target membrane tethering > TRAPP (Trafficking-Protein-Particle) complexes > TRAPP-I/II/III complex-shared components

Genes assigned to this bin (1):
- OSTLU_87978 (hypothetical protein)
